Chloroalkane and chloroalkene degradation - Salinimicrobium sp. 3283s
KEGG pathway sazs00625
Organism: Salinimicrobium sp. 3283s (Prokaryotes > Bacteria > Bacteroidota > Salinimicrobium)
Derived from the reference map by orthology, which does not show that the pathway is active here.
Only part of this genome's gene assignments is listed here.
Class: Metabolism > Xenobiotics biodegradation and metabolism

Reactions
Chloroacetaldehyde => Chloroacetic acid. Chloroacetaldehyde + NAD+ + H2O <=> Chloroacetic acid + NADH + H+ (R05286, EC 1.2.1.3). Catalysed by aldehyde dehydrogenase (NAD+): VS868_00265.
trans-3-Chloroallyl aldehyde => trans-3-Chloroacrylic acid. trans-3-Chloroallyl aldehyde + H2O <=> trans-3-Chloroacrylic acid + 2 H+ (R05237, EC 1.2.1.3). Catalysed by aldehyde dehydrogenase (NAD+): VS868_00265.
cis-3-Chloroallyl aldehyde => cis-3-Chloroacrylic acid. cis-3-Chloroallyl aldehyde + H2O <=> cis-3-Chloroacrylic acid + 2 H+ (R05238, EC 1.2.1.3). Catalysed by aldehyde dehydrogenase (NAD+): VS868_00265.
